Pathway: Glycosaminoglycan biosynthesis - keratan sulfate - Eucyclogobius newberryi (tidewater goby)
KEGG pathway eny00533
Organism: Eucyclogobius newberryi (tidewater goby) (Eukaryotes > Animals > Fishes > other Teleostei)
Derived from the reference map by orthology, which does not show that the pathway is active here.
Class: Metabolism > Glycan biosynthesis and metabolism

Keratan sulfate (KS) is a glycosaminoglycan with the basic disaccharide unit of N-acetyllactosamine, Gal(b1-4)GlcNAc(b1-3), with sulfate esters at C-6 of GlcNAc and Gal residues. There are two types of KS distinguished by the protein linkage: type I for N-linked via the N-glycan core structure and type II for O-linked via the O-glycan core 2 structure.

Genes:
fut8b (140360797): (RefSeq) alpha-(1,6)-fucosyltransferase [K00717; EC 2.4.1.68]
140347477: N-acetyllactosaminide beta-1,3-N-acetylglucosaminyltransferase 2-like [K00741; EC 2.4.1.149]
140347488: N-acetyllactosaminide beta-1,3-N-acetylglucosaminyltransferase 4-like [K00741; EC 2.4.1.149]
b3gnt2b (140351144): (RefSeq) N-acetyllactosaminide beta-1,3-N-acetylglucosaminyltransferase 2 [K00741; EC 2.4.1.149]
140367306: N-acetyllactosaminide beta-1,3-N-acetylglucosaminyltransferase 2 [K00741; EC 2.4.1.149]
b3gnt2a (140377551): (RefSeq) N-acetyllactosaminide beta-1,3-N-acetylglucosaminyltransferase 2a [K00741; EC 2.4.1.149]
140361857: CMP-N-acetylneuraminate-beta-galactosamide- alpha-2,3-sialyltransferase 1-like [K00780; EC 2.4.3.2, 2.4.3.4]
st3gal3b (140356690): (RefSeq) ST3 beta-galactoside alpha-2,3-sialyltransferase 3b isoform X1 [K00781; EC 2.4.3.6]
140349420: carbohydrate sulfotransferase 1 [K01022; EC 2.8.2.21]
chst1 (140380628): (RefSeq) carbohydrate sulfotransferase 1 isoform X1 [K01022; EC 2.8.2.21]
140381490: carbohydrate sulfotransferase 1-like [K01022; EC 2.8.2.21]
st3gal2 (140348702): (RefSeq) CMP-N-acetylneuraminate-beta-galactosamide- alpha-2,3-sialyltransferase 2 [K03368; EC 2.4.3.2, 2.4.3.4]
chst2b (140364659): (RefSeq) carbohydrate sulfotransferase 2 [K04745; EC 2.8.2.-]
140364966: beta-1,4-galactosyltransferase 1-like [K07966; EC 2.4.1.22, 2.4.1.90, 2.4.1.38, 2.4.1.-]
b4galt1l (140372508): (RefSeq) beta-1,4-galactosyltransferase 1 [K07966; EC 2.4.1.22, 2.4.1.90, 2.4.1.38, 2.4.1.-]
b4galt2 (140356116): (RefSeq) beta-1,4-galactosyltransferase 2 [K07967; EC 2.4.1.22, 2.4.1.90, 2.4.1.38, 2.4.1.-]
b4galt3 (140363334): (RefSeq) beta-1,4-galactosyltransferase 3 [K07968; EC 2.4.1.90, 2.4.1.38, 2.4.1.-]
140373905: beta-1,4-galactosyltransferase 3 [K07968; EC 2.4.1.90, 2.4.1.38, 2.4.1.-]
b4galt4 (140360825): (RefSeq) beta-1,4-galactosyltransferase 4 [K07969; EC 2.4.1.90, 2.4.1.275, 2.4.1.-]
b3gnt7 (140354106): (RefSeq) UDP-GlcNAc:betaGal beta-1,3-N-acetylglucosaminyltransferase 7 [K09664; EC 2.4.1.-]
b3gnt7l (140363026): (RefSeq) UDP-GlcNAc:betaGal beta-1,3-N-acetylglucosaminyltransferase 7, like [K09664; EC 2.4.1.-]
140348878: carbohydrate sulfotransferase 5-like [K09671; EC 2.8.2.-]
140349449: carbohydrate sulfotransferase 5-like [K09671; EC 2.8.2.-]
